# Nitrogen metabolism - Clavibacter nebraskensis
KEGG pathway cmc00910
Organism: Clavibacter nebraskensis (Prokaryotes > Bacteria > Actinomycetota > Clavibacter)
Genes are placed on KEGG's reference pathway by orthology. The organism may not use every step.
Class: Metabolism > Energy metabolism

Reactions
- Ammonia => L-Glutamine. ATP + L-Glutamate + Ammonia <=> ADP + Orthophosphate + L-Glutamine (R00253, EC 6.3.1.2). Catalysed by glutamine synthetase: glnA2 (CMN_01614), glnA1 (CMN_01616).
- L-Glutamate <=> Ammonia. L-Glutamate + NADP+ + H2O <=> 2-Oxoglutarate + Ammonia + NADPH + H+ (R00248, EC 1.4.1.13). Catalysed by glutamate synthase (NADPH) large chain: gltB (CMN_01740); glutamate synthase (NADPH) small chain: gltD (CMN_01739).
- L-Glutamine => L-Glutamate. 2 L-Glutamate + NADP+ <=> L-Glutamine + 2-Oxoglutarate + NADPH + H+ (R00114, EC 1.4.1.13). Catalysed by glutamate synthase (NADPH) large chain: gltB; glutamate synthase (NADPH) small chain: gltD.
- CO2 => HCO3-. HCO3- + H+ <=> CO2 + H2O (R10092, EC 4.2.1.1). Catalysed by carbonic anhydrase: cynT (CMN_02207).
